Glycolate biosynthesis in Microvirga thermotolerans

Class: Organic acid metabolism. Proteins placed by automatic annotation (unreviewed entries).

Sub-pathway: glycolate from 2-phosphoglycolate
Step 1 of 1: phosphoglycolate phosphatase (EC 3.1.3.18). Genes: gph (GDR74_02335, A0A5P9JRZ9), GDR74_12835 (A0A5P9K0H3)
  2-phosphoglycolate + H2O = glycolate + phosphate [RHEA:14369]
